A KEGG organism pathway
Organism: Bartonella machadoae (Prokaryotes > Bacteria > Alphaproteobacteria > Bartonella)
Genes are placed on KEGG's reference pathway by orthology. The organism may not use every step.

[Reactions]
L-Tyrosine <=> 3-(4-Hydroxyphenyl)pyruvate. L-Tyrosine + 2-Oxoglutarate <=> 3-(4-Hydroxyphenyl)pyruvate + L-Glutamate (R00734, EC 2.6.1.1). Catalysed by aspartate aminotransferase: LNM86_08800.
Prephenate => 3-(4-Hydroxyphenyl)pyruvate. Prephenate + NAD+ <=> 3-(4-Hydroxyphenyl)pyruvate + CO2 + NADH + H+ (R01728, EC 1.3.1.12). Catalysed by cyclohexadieny/prephenate dehydrogenase: LNM86_11555.

This pathway is Novobiocin biosynthesis - Bartonella machadoae.
KEGG pathway bmac00401
Class: Metabolism > Biosynthesis of other secondary metabolites
